Paenibacillus mucilaginosus 3016
================================

Carbohydrate-active enzymes of this genome, by CAZy family (locus or protein name [GenBank protein]).
Taxonomy ID: 1116391
Lineage: cellular organisms; Bacteria; Bacillati; Bacillota; Bacilli; Caryophanales; Paenibacillaceae; Paenibacillus; Paenibacillus mucilaginosus
Glycoside Hydrolases (GH) in 231 proteins; GlycosylTransferases (GT) in 61 proteins; Polysaccharide Lyases (PL) in 31 proteins; Carbohydrate Esterases (CE) in 30 proteins; Auxiliary Activitys (AA) in 1 proteins; Carbohydrate-Binding Modules (CBM) in 106 proteins

GH1
  PM3016_2794 [AFC29670.1]
  PM3016_3568 [AFC30389.1]
  PM3016_1059 [AFC27996.1]
  PM3016_1241 [AFC28171.1]
GH2
  PM3016_3701 [AFC30520.1]
  PM3016_4179 [AFC30957.1]
  PM3016_4141 [AFC30919.1]
  PM3016_2017 [AFC28917.1]
  PM3016_3603 [AFC30424.1]
  PM3016_3523 [AFC30352.1]
  PM3016_2029 [AFC28929.1]
  PM3016_4278 [AFC31050.1]
  PM3016_3377 [AFC30220.1]
  PM3016_2361 [AFC29249.1]
  PM3016_2644 [AFC29526.1]
  PM3016_2513 [AFC29399.1]
  PM3016_2781 [AFC29657.1]
  PM3016_3661 [AFC30480.1]
GH2+CBM32+CBM32
  PM3016_3659 [AFC30478.1]
GH3
  PM3016_1703 [AFC28617.1]
  PM3016_309 [AFC27285.1]
  PM3016_2398 [AFC29286.1]
  PM3016_1700 [AFC28614.1]
  PM3016_2130 [AFC29026.1]
  PM3016_6282 [AFC32914.1]
GH3+CBM6
  PM3016_4897 [AFC31629.1]
  PM3016_3666 (probable fragment) [AFC30485.1]
GH4
  PM3016_602 [AFC27568.1]
  PM3016_853 [AFC27801.1]
  PM3016_1859 [AFC28765.1]
GH5
  PM3016_2084 [AFC28980.1]
  PM3016_1781 [AFC28691.1]
  PM3016_4315 [AFC31085.1]
GH5+CBM13
  PM3016_3665 [AFC30484.1]
  PM3016_3709 [AFC30528.1]
GH5+CBM3
  PM3016_5775 [AFC32453.1]
GH5+CBM46
  PM3016_6225 [AFC32864.1]
GH5+CBM66
  PM3016_4915 [AFC31647.1]
GH6+CBM3
  PM3016_5776 [AFC32454.1]
GH8
  PM3016_2035 [AFC28935.1]
  PM3016_4494 [AFC31255.1]
GH9+CBM3
  PM3016_4048 [AFC30832.1]
GH10
  PM3016_1369 [AFC28295.1]
  PM3016_830 [AFC27780.1]
  PM3016_4435 [AFC31199.1]
GH11
  PM3016_3563 [AFC30386.1]
GH12
  PM3016_4317 [AFC31087.1]
GH13
  PM3016_2511 (fragment) [AFC29397.1]
  PM3016_3327 [AFC30172.1]
  PM3016_2424 [AFC29312.1]
GH14+CBM20
  PM3016_1762 [AFC28674.1]
GH14+CBM25+CBM25+GH13
  PM3016_1758 [AFC28670.1]
GH15
  PM3016_1852 [AFC28758.1]
GH16
  PM3016_3335 [AFC30180.1]
  PM3016_1246 [AFC28176.1]
GH16+CBM13
  PM3016_4803 [AFC31541.1]
GH18
  PM3016_6969 [AFC33560.1]
  PM3016_3110 [AFC29973.1]
  PM3016_922 [AFC27866.1]
  PM3016_1138 [AFC28070.1]
  PM3016_5764 [AFC32444.1]
GH20
  PM3016_3438 [AFC30277.1]
GH23
  PM3016_1624 [AFC28544.1]
  PM3016_5545 [AFC32241.1]
GH26
  PM3016_4449 [AFC31213.1]
  PM3016_5575 [AFC32267.1]
GH26+CBM23+CBM59
  PM3016_1648 (fragment) [AFC28566.1]
GH26+CBM59
  PM3016_2401 [AFC29289.1]
GH27
  PM3016_5729 [AFC32411.1]
GH28
  PM3016_5773 [AFC32451.1]
  PM3016_7335 [AFC33903.1]
  PM3016_1232 [AFC28162.1]
  PM3016_2299 [AFC29187.1]
GH29
  PM3016_3660 [AFC30479.1]
  PM3016_4162 [AFC30940.1]
GH30
  PM3016_4620 [AFC31366.1]
GH30+CBM35+CBM6+CBM6+CBM6
  PM3016_1357 [AFC28283.1]
GH31
  PM3016_3426 [AFC30265.1]
  PM3016_4196 [AFC30972.1]
  PM3016_1999 [AFC28899.1]
  PM3016_2539 [AFC29423.1]
  PM3016_339 [AFC27315.1]
GH32
  PM3016_2269 [AFC29157.1]
  PM3016_2266 [AFC29154.1]
  PM3016_2168 [AFC29060.1]
  PM3016_2309 [AFC29197.1]
  PM3016_1009 [AFC27948.1]
GH32+CBM38+CBM38
  PM3016_2172 [AFC29062.1]
GH33
  PM3016_4159 [AFC30937.1]
  PM3016_4157 [AFC30935.1]
GH35
  PM3016_4629 [AFC31375.1]
  PM3016_3382 [AFC30225.1]
GH36
  PM3016_5955 [AFC32614.1]
  PM3016_4088 [AFC30870.1]
GH38
  PM3016_2059 [AFC28957.1]
GH39
  PM3016_2110 [AFC29006.1]
  PM3016_1699 [AFC28613.1]
GH42
  PM3016_6499 [AFC33125.1]
  PM3016_4139 [AFC30917.1]
  PM3016_2471 [AFC29359.1]
  PM3016_2521 [AFC29407.1]
GH43
  PM3016_3553 [AFC30378.1]
  PM3016_2529 [AFC29415.1]
  PM3016_2745 [AFC29621.1]
  PM3016_4708 [AFC31452.1]
  PM3016_2129 [AFC29025.1]
  PM3016_4492 [AFC31253.1]
  PM3016_5723 [AFC32405.1]
  PM3016_5719 [AFC32401.1]
  PM3016_5782 (fragment) [AFC32460.1]
  PM3016_5891 [AFC32559.1]
GH43+CBM13
  PM3016_4050 [AFC30834.1]
  PM3016_595 [AFC27561.1]
  PM3016_6801 [AFC33405.1]
GH43+CBM32
  PM3016_6989 [AFC33580.1]
GH43+CBM42
  PM3016_2610 [AFC29492.1]
  PM3016_5215 [AFC31930.1]
  PM3016_4067 [AFC30851.1]
  PM3016_5823 [AFC32499.1]
GH43+CBM6+CBM36
  PM3016_3781 [AFC30594.1]
GH43+CBM91
  PM3016_3664 [AFC30483.1]
  PM3016_2197 (fragment) [AFC29087.1]
  PM3016_5747 [AFC32427.1]
  PM3016_3826 [AFC30637.1]
  PM3016_7339 [AFC33907.1]
  PM3016_1998 [AFC28898.1]
  PM3016_3855 [AFC30666.1]
  PM3016_5743 [AFC32423.1]
GH50
  PM3016_2716 [AFC29596.1]
GH50+CBM9
  PM3016_262 [AFC27240.1]
GH51
  PM3016_4709 [AFC31453.1]
  PM3016_5809 [AFC32485.1]
  PM3016_6001 [AFC32654.1]
GH52
  PM3016_2367 [AFC29255.1]
GH53
  PM3016_2478 [AFC29364.1]
GH53+CBM61
  PM3016_2467 [AFC29355.1]
GH57+GT4
  PM3016_660 [AFC27622.1]
GH59
  PM3016_3917 [AFC30718.1]
GH66+CBM35+CBM35+CBM35+CBM35+CBM35+CBM35
  PM3016_2428 [AFC29316.1]
GH66+CBM61
  PM3016_2429 [AFC29317.1]
GH67
  PM3016_2368 [AFC29256.1]
GH74
  PM3016_4778 [AFC31516.1]
  endo-xyloglucanase (PM3016_3674) [AFC30493.1]
GH74+CBM3
  PM3016_4563 [AFC31313.1]
GH74+GH5+CBM46
  PM3016_3663 [AFC30482.1]
GH78
  PM3016_2395 [AFC29283.1]
  PM3016_3427 [AFC30266.1]
  PM3016_2132 [AFC29028.1]
  PM3016_2545 [AFC29429.1]
  PM3016_4163 [AFC30941.1]
  PM3016_1061 [AFC27998.1]
  PM3016_4168 [AFC30946.1]
  PM3016_2134 [AFC29030.1]
  PM3016_3801 [AFC30614.1]
GH81+CBM56
  PM3016_5652 [AFC32340.1]
GH88
  PM3016_2052 [AFC28950.1]
  PM3016_1156 [AFC28088.1]
  PM3016_2000 [AFC28900.1]
  PM3016_2450 [AFC29338.1]
  PM3016_2011 [AFC28911.1]
GH95
  PM3016_1181 [AFC28111.1]
  PM3016_4148 [AFC30926.1]
  PM3016_3718 [AFC30535.1]
  PM3016_4028 [AFC30812.1]
  PM3016_4160 [AFC30938.1]
  PM3016_5725 [AFC32407.1]
GH105
  PM3016_979 [AFC27918.1]
  PM3016_4982 [AFC31714.1]
  PM3016_754 [AFC27710.1]
  PM3016_2290 [AFC29178.1]
  PM3016_5907 [AFC32572.1]
  PM3016_6965 [AFC33556.1]
  PM3016_2296 [AFC29184.1]
  PM3016_1175 [AFC28105.1]
  PM3016_4980 [AFC31712.1]
  PM3016_7336 [AFC33904.1]
GH106
  PM3016_2295 [AFC29183.1]
  PM3016_2588 [AFC29472.1]
  PM3016_4138 [AFC30916.1]
  PM3016_4178 (fragment) [AFC30956.1]
GH113
  endo-β-1,4-mannanase (PM3016_2412 ) [AFC29300.1]
  endo-β-1,4-mannanase (PM3016_4087 ) [AFC30869.1]
GH115
  PM3016_2325 [AFC29213.1]
GH119+CBM25+CBM20
  PM3016_365 [AFC27341.1]
GH127
  PM3016_4439 [AFC31203.1]
  PM3016_2565 [AFC29449.1]
GH130
  PM3016_2410 [AFC29298.1]
  PM3016_1378 (fragment) [AFC28304.1]
  PM3016_1863 [AFC28769.1]
  PM3016_2635 [AFC29517.1]
GH137
  PM3016_4167 (fragment) [AFC30945.1]
GH138
  PM3016_4161 [AFC30939.1]
GH146
  PM3016_2500 [AFC29386.1]
  PM3016_2010 [AFC28910.1]
GH151
  PM3016_4176 [AFC30954.1]
GH154
  PM3016_1978 [AFC28880.1]
  PM3016_2051 [AFC28949.1]
  PM3016_2446 [AFC29334.1]
GH159
  PM3016_5789 [AFC32467.1]
GHnc
  PM3016_2090 [AFC28986.1]
  PM3016_4158 [AFC30936.1]
  PM3016_2436 [AFC29324.1]
  PM3016_5969 [AFC32626.1]
  PM3016_2083 [AFC28979.1]
  PM3016_4140 [AFC30918.1]
  PM3016_3658 [AFC30477.1]
GHnc+CBM50+CBM50+CBM50+CBM50
  PM3016_1651 (fragment) [AFC28569.1]
GT1
  PM3016_6875 [AFC33475.1]
  PM3016_844+PM3016_845 (possible fragment) [AFC27792.1]
GT2
  PM3016_5755 [AFC32435.1]
  PM3016_6345 [AFC32977.1]
  PM3016_5751 [AFC32431.1]
  PM3016_859 [AFC27807.1]
  PM3016_635 [AFC27599.1]
  PM3016_6144 [AFC32787.1]
  PM3016_552 [AFC27519.1]
  PM3016_558 [AFC27525.1]
  PM3016_561 [AFC27528.1]
  PM3016_3172 [AFC30027.1]
  PM3016_6140 [AFC32783.1]
  PM3016_6145 [AFC32788.1]
  PM3016_6146 [AFC32789.1]
  PM3016_6717 (possible fragment) [AFC33325.1]
  PM3016_556 (fragment) [AFC27523.1]
GT4
  PM3016_840 [AFC27788.1]
  PM3016_6157 [AFC32798.1]
  PM3016_1958 [AFC28862.1]
  PM3016_6384 [AFC33016.1]
  PM3016_6359 [AFC32991.1]
  PM3016_3533 [AFC30362.1]
  PM3016_5756 [AFC32436.1]
  PM3016_6356 [AFC32988.1]
  PM3016_3060 [AFC29926.1]
  PM3016_6350 [AFC32982.1]
  PM3016_1376 [AFC28302.1]
  PM3016_5974 [AFC32631.1]
  PM3016_842 [AFC27790.1]
  PM3016_969 [AFC27910.1]
  PM3016_6354 [AFC32986.1]
  PM3016_634 [AFC27598.1]
  PM3016_3692 [AFC30511.1]
  PM3016_6149 [AFC32792.1]
  PM3016_6641 [AFC33256.1]
  PM3016_6802 [AFC33406.1]
  PM3016_6147 [AFC32790.1]
  PM3016_6358 [AFC32990.1]
GT4+GT2+GT4
  PM3016_550 [AFC27517.1]
GT5
  PM3016_3099 [AFC29965.1]
GT26
  PM3016_396 [AFC27370.1]
GT27
  PM3016_4017 [AFC30801.1]
GT28
  PM3016_312 [AFC27288.1]
  PM3016_632 [AFC27596.1]
  PM3016_5507 [AFC32203.1]
GT35
  PM3016_1033 [AFC27972.1]
GT51
  PM3016_7225 [AFC33801.1]
  PM3016_5837 [AFC32509.1]
  PM3016_7192 [AFC33768.1]
  PM3016_3141 [AFC29996.1]
GT94
  PM3016_6348 [AFC32980.1]
GT119
  PM3016_5508 [AFC32204.1]
  PM3016_5279 [AFC31988.1]
  PM3016_6056 [AFC32703.1]
  PM3016_7239 [AFC33815.1]
GTnc
  PM3016_5758 [AFC32438.1]
  PM3016_2687 [AFC29567.1]
  PM3016_7438 [AFC34004.1]
PL1
  PM3016_382 [AFC27358.1]
  PM3016_761 [AFC27715.1]
  PM3016_1073 [AFC28009.1]
  PM3016_4066 (fragment) [AFC30850.1]
  PM3016_4290 (probable fragment) [AFC31062.1]
PL1+CBM108
  PM3016_4092 [AFC30874.1]
  PM3016_1182 [AFC28112.1]
PL1+CBM108+CE8
  PM3016_5748 [AFC32428.1]
  PM3016_2198 [AFC29088.1]
PL1+CBM6
  PM3016_3842 [AFC30653.1]
PL3
  PM3016_378 [AFC27354.1]
PL4
  PM3016_4405 [AFC31171.1]
PL8
  PM3016_2533 [AFC29417.1]
  PM3016_4924 [AFC31656.1]
PL8+CBM96
  PM3016_4630 [AFC31376.1]
PL10
  PM3016_4846 [AFC31582.1]
PL11
  PM3016_4974 [AFC31706.1]
  PM3016_2344 [AFC29232.1]
  PM3016_5760 [AFC32440.1]
  PM3016_615 [AFC27581.1]
  PM3016_2298 [AFC29186.1]
PL26
  PM3016_4975 [AFC31707.1]
  PM3016_4231 [AFC31003.1]
PL33
  PM3016_785 [AFC27739.1]
PLnc
  PM3016_4250 [AFC31022.1]
  PM3016_5325 (fragment) [AFC32028.1]
PLnc+CBM16
  PM3016_2045 [AFC28945.1]
  PM3016_2043 [AFC28943.1]
CE1
  PM3016_2219 (fragment) [AFC29107.1]
CE4
  PM3016_520 [AFC27487.1]
  PM3016_4875 [AFC31609.1]
  PM3016_7030 [AFC33616.1]
  PM3016_1711 [AFC28625.1]
  PM3016_6893 [AFC33491.1]
  PM3016_929 [AFC27872.1]
  PM3016_5105 [AFC31829.1]
  PM3016_4429 [AFC31193.1]
CE7
  PM3016_6264 [AFC32898.1]
  PM3016_5657 [AFC32345.1]
  PM3016_2413 [AFC29301.1]
CE8
  PM3016_4033 [AFC30817.1]
  PM3016_5839 [AFC32511.1]
  PM3016_1379 [AFC28305.1]
  PM3016_6755 [AFC33361.1]
CE8+PL1+CBM108
  PM3016_4113 [AFC30895.1]
CE9
  PM3016_1417 (fragment) [AFC28342.1]
CE12
  PM3016_4034 [AFC30818.1]
  PM3016_1302 [AFC28232.1]
  PM3016_2289 [AFC29177.1]
  PM3016_2589 [AFC29473.1]
  PM3016_5811 [AFC32487.1]
  PM3016_4981 [AFC31713.1]
  PM3016_4716 [AFC31460.1]
CE14
  PM3016_3059 [AFC29925.1]
AA10+CBM5
  PM3016_4617 [AFC31363.1]
CBM12+GH18
  PM3016_223 [AFC27204.1]
  PM3016_4863 [AFC31599.1]
CBM22+GH10+CBM3
  PM3016_4047 (fragment) [AFC30831.1]
CBM22+GH10+CBM9+CBM9
  PM3016_3769 [AFC30584.1]
CBM25+CBM25+GH13
  PM3016_2415 [AFC29303.1]
CBM30+CBM30+CBM30
  PM3016_1780 [AFC28690.1]
CBM30+GH9
  PM3016_2162 [AFC29056.1]
CBM32
  PM3016_963 [AFC27904.1]
CBM32+CBM32+GH81
  PM3016_5887 [AFC32555.1]
CBM34+GH13
  PM3016_3890 [AFC30693.1]
  PM3016_7024 [AFC33611.1]
CBM34+GH13+CBM20
  PM3016_4937 [AFC31669.1]
CBM35+CBM35+PLnc+CBM9
  PM3016_2044 [AFC28944.1]
CBM35+GH26
  PM3016_4090 [AFC30872.1]
CBM35+GH26+CBM3
  PM3016_4049 [AFC30833.1]
CBM48+GH13
  PM3016_6794 [AFC33398.1]
  PM3016_3096 [AFC29962.1]
CBM50
  PM3016_6493 [AFC33119.1]
  PM3016_6937 [AFC33532.1]
  PM3016_3084 [AFC29950.1]
  PM3016_4249 [AFC31021.1]
  PM3016_5433 [AFC32133.1]
  PM3016_7458 [AFC34024.1]
CBM50+CBM50
  PM3016_3283 [AFC30128.1]
  PM3016_6035 [AFC32684.1]
CBM50+CBM50+GH18
  PM3016_240 [AFC27220.1]
CBM54+GH16+CBM4+CBM4+CBM6+CBM4+CBM4
  PM3016_1242 [AFC28172.1]
CBM54+GH26+CBM27+CBM23+CBM59
  PM3016_2405 [AFC29293.1]
CBM66+CBM66+GH32
  PM3016_2270 [AFC29158.1]
CBM96+CBM6
  PM3016_1993 [AFC28895.1]
CBM96+CBMnc+GH50
  PM3016_2602 [AFC29484.1]
CBM96+GH50
  PM3016_6564 [AFC33187.1]
  PM3016_6563 [AFC33186.1]
CBM96+GH50+CBM9
  PM3016_266 [AFC27244.1]
CBM108+CE8+PL1
  PM3016_7440 [AFC34006.1]
CBM114+CE26
  PM3016_5973 [AFC32630.1]